L-proline biosynthesis in Candida albicans WO-1

Class: Amino-acid biosynthesis. Proteins placed by automatic annotation (unreviewed entries).

Sub-pathway: L-glutamate 5-semialdehyde from L-glutamate
Step 2 of 2: glutamate-5-semialdehyde dehydrogenase (EC 1.2.1.41). Genes: CAWG_03029 (C4YP83)
  L-glutamate 5-semialdehyde + phosphate + NADP(+) = L-glutamyl 5-phosphate + NADPH + H(+) [RHEA:19541]

Sub-pathway: L-glutamate 5-semialdehyde from L-ornithine
Step 1 of 1: ornithine aminotransferase (EC 2.6.1.13). Genes: CAWG_03767 (C4YI58)
  a 2-oxocarboxylate + L-ornithine = L-glutamate 5-semialdehyde + an L-alpha-amino acid [RHEA:13877]

Sub-pathway: L-proline from L-glutamate 5-semialdehyde
Step 1 of 1: pyrroline-5-carboxylate reductase (EC 1.5.1.2). Genes: CAWG_03758 (C4YI50)
  L-proline + NADP(+) = (S)-1-pyrroline-5-carboxylate + NADPH + 2 H(+) [RHEA:14109]
